# Biosynthesis of various plant secondary metabolites - Tepidiforma flava
KEGG pathway tfla00999
Organism: Tepidiforma flava (Prokaryotes > Bacteria > Chloroflexota > Tepidiforma)
The steps and any description are KEGG's general ones. This genome's genes are matched to them by orthology.
Class: Metabolism > Biosynthesis of other secondary metabolites

Reactions:
L-Methionine => S-Adenosyl-L-methionine. Orthophosphate + Diphosphate + S-Adenosyl-L-methionine <=> ATP + L-Methionine + H2O (R00177, EC 2.5.1.6). Catalysed by S-adenosylmethionine synthetase: metK (O0235_10985).
cis-beta-D-Glucosyl-2-hydroxycinnamate => cis-2-Hydroxycinnamate. cis-beta-D-Glucosyl-2-hydroxycinnamate + H2O <=> cis-2-Hydroxycinnamate + D-Glucose (R04998, EC 3.2.1.21). Catalysed by beta-glucosidase: O0235_11160.
